Organism: Xanthomarina maritima. Proteins placed by automatic annotation (unreviewed entries).

Sub-pathway: FAD from FMN
Step 1 of 1: FAD synthase (EC 2.7.7.2); riboflavin kinase (EC 2.7.1.26). Genes: FVF61_13760 (A0A5D0G1G7)
  FMN + ATP + H(+) = FAD + diphosphate [RHEA:17237]
  riboflavin + ATP = FMN + ADP + H(+) [RHEA:14357]

Pathway: FAD biosynthesis (cofactor biosynthesis) in Xanthomarina maritima.
